Organism: Medicago truncatula
Source: MapMan bin assignment (PLAZA 5.0)

Genes assigned to this bin (2):
- Medtr2g098440
- Medtr3g054400

MapMan bin: RNA processing > pre-mRNA splicing > spliceosome assembly and disassembly > RNA helicase activities > RNA helicase (Prp16)
Identifier: 16.2.7.1.6
Parent bin: RNA processing > pre-mRNA splicing > spliceosome assembly and disassembly > RNA helicase activities
